EMBL GEMs Roseovarius atlanticus R12B: Glycolysis
Organism: Roseovarius atlanticus R12B
3 reactions and 1 gene.
The model file names no subsystems; reactions are grouped by the subsystem or pathway that their identifiers have in BiGG, VMH, KEGG or MetaCyc, so a group may be only a fragment of its pathway.

1. Dehydrogluconokinase (2DHGLCK), EC 2.7.1.13
   ATP + 2 H+ + 2-Dehydro-D-gluconate -> ADP + 6-Phospho-2-dehydro-D-gluconate  (cytosol)

2. Phosphogluconate 2 dehydrogenase (PGLCNDH), EC 1.1.1.43
   NADPH + 6-Phospho-2-dehydro-D-gluconate <-> 6-Phospho-D-gluconate + 2 H+ + NADP+  (cytosol)
   Genes: WP_057792212.1

3. GADktpp, EC 1.1.99.3
   FAD [cytosol] + D-Gluconate [periplasm] <-> FADH2 [cytosol] + 2-Dehydro-D-gluconate [periplasm]